A KEGG organism pathway
Organism: Nocardiopsis akebiae (Prokaryotes > Bacteria > Actinomycetota > Nocardiopsis)
Derived from the reference map by orthology, which does not show that the pathway is active here.

Genes:
- pcrA (KGD83_25555): DNA helicase PcrA [K03657; EC 5.6.2.4]
- KGD83_06100: ATP-dependent helicase [K03657; EC 5.6.2.4]
- KGD83_06170: ATP-dependent DNA helicase UvrD2 [K03657; EC 5.6.2.4]
- KGD83_12215: ATP-dependent helicase [K03657; EC 5.6.2.4]
- KGD83_25205: exodeoxyribonuclease VII large subunit [K03601; EC 3.1.11.6]
- KGD83_25200: exodeoxyribonuclease VII small subunit [K03602; EC 3.1.11.6]
- KGD83_00920: single-stranded DNA-binding protein [K03111]
- KGD83_10415: single-stranded DNA-binding protein [K03111]
- dnaE (KGD83_09590): DNA polymerase III subunit alpha [K02337; EC 2.7.7.7]
- dnaN (KGD83_00290): DNA polymerase III subunit beta [K02338; EC 2.7.7.7]
- dnaN (KGD83_00785): DNA polymerase III subunit beta [K02338; EC 2.7.7.7]
- KGD83_09115: hypothetical protein [K02338; EC 2.7.7.7]
- KGD83_01055: DNA polymerase III subunit gamma and tau [K02343; EC 2.7.7.7]
- holA (KGD83_22295): DNA polymerase III subunit delta [K02340; EC 2.7.7.7]
- KGD83_27020: DNA polymerase III subunit delta' [K02341; EC 2.7.7.7]
- KGD83_24260: 3'-5' exonuclease [K02342; EC 2.7.7.7]
- KGD83_27000: DNA polymerase III subunit epsilon [K02342; EC 2.7.7.7]
- KGD83_09890: DEDD exonuclease domain-containing protein [K02342; EC 2.7.7.7]
- KGD83_14875: 3'-5' exoribonuclease [K02342; EC 2.7.7.7]
- KGD83_23600: 3'-5' exonuclease [K02342; EC 2.7.7.7]
- ligA (KGD83_25035): NAD-dependent DNA ligase LigA [K01972; EC 6.5.1.2]

This pathway is Mismatch repair - Nocardiopsis akebiae.
KEGG pathway nake03430
Class: Genetic Information Processing > Replication and repair
